Organism: Punica granatum
Source: MapMan bin assignment (PLAZA 5.0)

Genes assigned to this bin (1):
- PGR004G0262

MapMan bin: Photosynthesis > photophosphorylation > photosystem II > photosynthetic acclimation > regulatory acetylation > lysine acetyltransferase (NSI)
Identifier: 1.1.1.5.2.1
Parent bin: Photosynthesis > photophosphorylation > photosystem II > photosynthetic acclimation > regulatory acetylation
